Organism: Halolactibacillus alkaliphilus. Proteins placed by automatic annotation (unreviewed entries).

Sub-pathway: AMP from ADP
Step 1 of 1: adenylate kinase (EC 2.7.4.3). Genes: adk (HAL01_13740, A0A511X1V7)
  AMP + ATP = 2 ADP [RHEA:12973]

Sub-pathway: AMP from adenine
Step 1 of 1: adenine phosphoribosyltransferase (EC 2.4.2.7). Genes: apt (HAL01_04950, A0A511WZB3)
  AMP + diphosphate = 5-phospho-alpha-D-ribose 1-diphosphate + adenine [RHEA:16609]

Pathway: AMP biosynthesis via salvage pathway (purine metabolism) in Halolactibacillus alkaliphilus.
